Vitamin B6 metabolism - Ottowia oryzae
KEGG pathway otk00750
Organism: Ottowia oryzae (Prokaryotes > Bacteria > Betaproteobacteria > Ottowia)
Projected from a reference pathway through KEGG orthologs, so not all of it need apply to this organism.
Class: Metabolism > Metabolism of cofactors and vitamins

Pyridoxal phosphate biosynthesis, erythrose-4P => pyridoxal-P (module M00124, partly present):
Step 1: D-Erythrose 4-phosphate <=> 4-Phospho-D-erythronate. Reaction R01825. No gene is listed for this step.
Step 2: 4-Phospho-D-erythronate <=> 2-Oxo-3-hydroxy-4-phosphobutanoate. Reaction R04210. No gene is listed for this step.
Step 3: 2-Oxo-3-hydroxy-4-phosphobutanoate <=> O-Phospho-4-hydroxy-L-threonine. O-Phospho-4-hydroxy-L-threonine + 2-Oxoglutarate <=> 2-Oxo-3-hydroxy-4-phosphobutanoate + L-Glutamate (R05085, EC 2.6.1.52). Catalysed by phosphoserine aminotransferase: C6570_04610.
Step 4: O-Phospho-4-hydroxy-L-threonine => 2-Amino-3-oxo-4-phosphonooxybutyrate. O-Phospho-4-hydroxy-L-threonine + NAD+ <=> 2-Amino-3-oxo-4-phosphonooxybutyrate + NADH + H+ (R05681, EC 1.1.1.262). Catalysed by 4-hydroxythreonine-4-phosphate dehydrogenase: pdxA (C6570_17585).
Step 5: 2-Amino-3-oxo-4-phosphonooxybutyrate => 3-Amino-2-oxopropyl phosphate. 2-Amino-3-oxo-4-phosphonooxybutyrate <=> 3-Amino-2-oxopropyl phosphate + CO2 (R07406, EC 1.1.1.262). Catalysed by 4-hydroxythreonine-4-phosphate dehydrogenase: pdxA.
Step 6: 3-Amino-2-oxopropyl phosphate => Pyridoxine phosphate. 3-Amino-2-oxopropyl phosphate + 1-Deoxy-D-xylulose 5-phosphate <=> Pyridoxine phosphate + Orthophosphate + 2 H2O (R05838, EC 2.6.99.2). Catalysed by pyridoxine 5-phosphate synthase: C6570_13280.
Step 7: Pyridoxine phosphate => Pyridoxal phosphate. Pyridoxine phosphate + Oxygen <=> Hydrogen peroxide + Pyridoxal phosphate (R00278, EC 1.4.3.5). Catalysed by pyridoxamine 5'-phosphate oxidase: pdxH (C6570_16025).

Further reactions:
O-Phospho-4-hydroxy-L-threonine => 4-Hydroxy-L-threonine. O-Phospho-4-hydroxy-L-threonine + H2O <=> 4-Hydroxy-L-threonine + Orthophosphate (R05086, EC 4.2.3.1). Catalysed by threonine synthase: C6570_08545.
Pyridoxal => Pyridoxal phosphate. ATP + Pyridoxal <=> ADP + Pyridoxal phosphate (R00174, EC 2.7.1.35). Catalysed by pyridoxine kinase: C6570_10440.
Pyridoxine <=> Pyridoxal. Pyridoxine + Oxygen <=> Pyridoxal + Hydrogen peroxide (R01711, EC 1.4.3.5). Catalysed by pyridoxamine 5'-phosphate oxidase: pdxH.
Pyridoxine => Pyridoxine phosphate. ATP + Pyridoxine <=> ADP + Pyridoxine phosphate (R01909, EC 2.7.1.35). Catalysed by pyridoxine kinase: C6570_10440.
Pyridoxamine phosphate => Pyridoxal phosphate. Pyridoxamine phosphate + H2O + Oxygen <=> Pyridoxal phosphate + Ammonia + Hydrogen peroxide (R00277, EC 1.4.3.5). Catalysed by pyridoxamine 5'-phosphate oxidase: pdxH.
Pyridoxamine <=> Pyridoxal. Pyridoxamine + H2O + Oxygen <=> Pyridoxal + Ammonia + Hydrogen peroxide (R01710, EC 1.4.3.5). Catalysed by pyridoxamine 5'-phosphate oxidase: pdxH.
Pyridoxamine => Pyridoxamine phosphate. ATP + Pyridoxamine <=> ADP + Pyridoxamine phosphate (R02493, EC 2.7.1.35). Catalysed by pyridoxine kinase: C6570_10440.
